Organism: Brevibacillus borstelensis AK1. Proteins placed by automatic annotation (unreviewed entries).

Member: cytochrome-c oxidase (EC 7.1.1.9). Genes: I532_22677 (M8DAR0)
  4 Fe(II)-[cytochrome c] + O2 + 8 H(+)(in) = 4 Fe(III)-[cytochrome c] + 2 H2O + 4 H(+)(out) [RHEA:11436]

Pathway: oxidative phosphorylation (energy metabolism) in Brevibacillus borstelensis AK1.
